Regulon: Cc07_g09220 targets
Species: Coffea canephora
Database: PlantRegMap
Method: promoter scan with the factor's binding motif, no further support

Genes with the motif in their promoter (824):
Cc00_g00240, Cc00_g00880, Cc00_g01400, Cc00_g01410, Cc00_g01470, Cc00_g01560, Cc00_g02100, Cc00_g02170, Cc00_g02220, Cc00_g02600, Cc00_g02680, Cc00_g03850, Cc00_g03860, Cc00_g03900, Cc00_g04290, Cc00_g04420, Cc00_g04600, Cc00_g04650, Cc00_g04660, Cc00_g05030, Cc00_g05110, Cc00_g06030, Cc00_g06540, Cc00_g06690, Cc00_g06870,
Cc00_g06990, Cc00_g07560, Cc00_g08530, Cc00_g09420, Cc00_g09940, Cc00_g10380, Cc00_g10520, Cc00_g10910, Cc00_g10930, Cc00_g11060, Cc00_g11080, Cc00_g11240, Cc00_g11600, Cc00_g11890, Cc00_g11930, Cc00_g12480, Cc00_g13110, Cc00_g13500, Cc00_g14430, Cc00_g14600, Cc00_g14750, Cc00_g15700, Cc00_g15720, Cc00_g15790, Cc00_g16170,
Cc00_g16310, Cc00_g16520, Cc00_g16710, Cc00_g16920, Cc00_g17620, Cc00_g17770, Cc00_g18030, Cc00_g18190, Cc00_g18620, Cc00_g19060, Cc00_g19220, Cc00_g20260, Cc00_g20600, Cc00_g21130, Cc00_g21620, Cc00_g22440, Cc00_g23000, Cc00_g24120, Cc00_g24450, Cc00_g24720, Cc00_g24750, Cc00_g25550, Cc00_g25720, Cc00_g26240, Cc00_g26590,
Cc00_g27560, Cc00_g27910, Cc00_g28260, Cc00_g28840, Cc00_g28870, Cc00_g29490, Cc00_g31030, Cc00_g31290, Cc00_g32030, Cc00_g33790, Cc00_g33840, Cc00_g34450, Cc00_g35000, Cc00_g35280, Cc00_g35450, Cc00_g35590, Cc00_g35790, Cc00_g35840, Cc00_g35930, Cc01_g01100, Cc01_g01120, Cc01_g01810, Cc01_g02140, Cc01_g02680, Cc01_g03080,
Cc01_g03170, Cc01_g03560, Cc01_g04210, Cc01_g04240, Cc01_g04270, Cc01_g04300, Cc01_g04370, Cc01_g04950, Cc01_g05600, Cc01_g05610, Cc01_g05680, Cc01_g05820, Cc01_g06130, Cc01_g06140, Cc01_g06150, Cc01_g06780, Cc01_g06890, Cc01_g07520, Cc01_g07570, Cc01_g07760, Cc01_g07860, Cc01_g07980, Cc01_g08090, Cc01_g08420, Cc01_g08450,
Cc01_g08580, Cc01_g08610, Cc01_g09010, Cc01_g09260, Cc01_g09950, Cc01_g10250, Cc01_g10410, Cc01_g11160, Cc01_g11550, Cc01_g12170, Cc01_g12200, Cc01_g12210, Cc01_g12460, Cc01_g12540, Cc01_g12830, Cc01_g13120, Cc01_g13130, Cc01_g13140, Cc01_g15200, Cc01_g15400, Cc01_g15430, Cc01_g15460, Cc01_g15930, Cc01_g16050, Cc01_g16880,
Cc01_g17180, Cc01_g17600, Cc01_g17910, Cc01_g18070, Cc01_g18170, Cc01_g18480, Cc01_g18510, Cc01_g18950, Cc01_g19080, Cc01_g20140, Cc01_g20580, Cc01_g21120, Cc01_g21910, Cc02_g00180, Cc02_g00400, Cc02_g00570, Cc02_g01270, Cc02_g01800, Cc02_g01810, Cc02_g01910, Cc02_g02030, Cc02_g02080, Cc02_g02660, Cc02_g02700, Cc02_g03610,
Cc02_g03900, Cc02_g03990, Cc02_g04160, Cc02_g04230, Cc02_g04370, Cc02_g04710, Cc02_g04740, Cc02_g04760, Cc02_g05010, Cc02_g05100, Cc02_g05320, Cc02_g05500, Cc02_g05760, Cc02_g05770, Cc02_g06030, Cc02_g06050, Cc02_g06150, Cc02_g06360, Cc02_g06440, Cc02_g06560, Cc02_g07010, Cc02_g07250, Cc02_g07790, Cc02_g08150, Cc02_g08180,
Cc02_g08600, Cc02_g08990, Cc02_g09790, Cc02_g09820, Cc02_g09830, Cc02_g10000, Cc02_g10020, Cc02_g10360, Cc02_g10380, Cc02_g10490, Cc02_g10830, Cc02_g11060, Cc02_g11110, Cc02_g11130, Cc02_g12950, Cc02_g12970, Cc02_g13530, Cc02_g13680, Cc02_g13990, Cc02_g14220, Cc02_g14360, Cc02_g14830, Cc02_g15380, Cc02_g15430, Cc02_g15440,
Cc02_g15510, Cc02_g15670, Cc02_g17030, Cc02_g17930, Cc02_g17960, Cc02_g18020, Cc02_g18090, Cc02_g18150, Cc02_g18410, Cc02_g18760, Cc02_g18860, Cc02_g19130, Cc02_g19680, Cc02_g19930, Cc02_g20240, Cc02_g20250, Cc02_g20500, Cc02_g21850, Cc02_g22010, Cc02_g22390, Cc02_g22810, Cc02_g22850, Cc02_g23190, Cc02_g23790, Cc02_g23800,
Cc02_g24040, Cc02_g24430, Cc02_g25360, Cc02_g25590, Cc02_g26180, Cc02_g26600, Cc02_g26730, Cc02_g26770, Cc02_g26800, Cc02_g27210, Cc02_g27420, Cc02_g29380, Cc02_g29730, Cc02_g30050, Cc02_g30300, Cc02_g30530, Cc02_g30620, Cc02_g31200, Cc02_g31230, Cc02_g31850, Cc02_g31860, Cc02_g31950, Cc02_g32240, Cc02_g32440, Cc02_g32480,
Cc02_g32520, Cc02_g32770, Cc02_g33430, Cc02_g35190, Cc02_g36200, Cc02_g36320, Cc02_g36390, Cc02_g36450, Cc02_g37200, Cc02_g37420, Cc02_g37470, Cc02_g38550, Cc02_g38670, Cc02_g38880, Cc02_g38920, Cc02_g39240, Cc02_g39360, Cc02_g39590, Cc02_g39810, Cc03_g00520, Cc03_g01090, Cc03_g01440, Cc03_g01630, Cc03_g02170, Cc03_g02400,
Cc03_g02780, Cc03_g03090, Cc03_g03330, Cc03_g03470, Cc03_g03540, Cc03_g03960, Cc03_g04370, Cc03_g04500, Cc03_g04550, Cc03_g04640, Cc03_g04690, Cc03_g04770, Cc03_g04830, Cc03_g05100, Cc03_g05180, Cc03_g05420, Cc03_g06440, Cc03_g06860, Cc03_g07280, Cc03_g07310, Cc03_g07590, Cc03_g07820, Cc03_g07830, Cc03_g07860, Cc03_g07920,
Cc03_g09050, Cc03_g09070, Cc03_g09110, Cc03_g09610, Cc03_g09630, Cc03_g09800, Cc03_g09850, Cc03_g10210, Cc03_g10830, Cc03_g10890, Cc03_g11260, Cc03_g11320, Cc03_g11440, Cc03_g11520, Cc03_g13160, Cc03_g13170, Cc03_g13260, Cc03_g13470, Cc03_g13510, Cc03_g13660, Cc03_g13860, Cc03_g13890, Cc03_g13900, Cc03_g13920, Cc03_g14270,
Cc03_g15740, Cc03_g16160, Cc04_g00070, Cc04_g00080, Cc04_g00710, Cc04_g00810, Cc04_g01060, Cc04_g01310, Cc04_g01430, Cc04_g01480, Cc04_g02350, Cc04_g03200, Cc04_g03240, Cc04_g04440, Cc04_g04990, Cc04_g05090, Cc04_g05140, Cc04_g05970, Cc04_g06360, Cc04_g06550, Cc04_g07080, Cc04_g07590, Cc04_g07940, Cc04_g08330, Cc04_g08470,
Cc04_g08540, Cc04_g09120, Cc04_g09230, Cc04_g09460, Cc04_g09750, Cc04_g09960, Cc04_g10300, Cc04_g10560, Cc04_g10660, Cc04_g10830, Cc04_g10980, Cc04_g11280, Cc04_g11550, Cc04_g13190, Cc04_g13250, Cc04_g13410, Cc04_g13660, Cc04_g13770, Cc04_g14010, Cc04_g14070, Cc04_g14260, Cc04_g14540, Cc04_g15030, Cc04_g15460, Cc04_g15530,
Cc04_g15540, Cc04_g15550, Cc04_g15730, Cc04_g15910, Cc04_g16500, Cc04_g16830, Cc04_g16850, Cc04_g16930, Cc04_g17170, Cc05_g00140, Cc05_g00580, Cc05_g01620, Cc05_g02020, Cc05_g02330, Cc05_g03010, Cc05_g03120, Cc05_g04330, Cc05_g04610, Cc05_g04940, Cc05_g05020, Cc05_g05320, Cc05_g05530, Cc05_g06020, Cc05_g06370, Cc05_g06400,
Cc05_g06670, Cc05_g06680, Cc05_g06940, Cc05_g06950, Cc05_g07180, Cc05_g07200, Cc05_g07420, Cc05_g07430, Cc05_g07530, Cc05_g08040, Cc05_g08360, Cc05_g08650, Cc05_g08680, Cc05_g08870, Cc05_g09230, Cc05_g09400, Cc05_g10240, Cc05_g10520, Cc05_g10890, Cc05_g10970, Cc05_g11110, Cc05_g11420, Cc05_g11710, Cc05_g11780, Cc05_g12480,
Cc05_g12620, Cc05_g13510, Cc05_g14220, Cc05_g14760, Cc05_g15440, Cc05_g15660, Cc05_g15990, Cc05_g16480, Cc05_g16570, Cc06_g00400, Cc06_g00470, Cc06_g00940, Cc06_g01210, Cc06_g02030, Cc06_g02960, Cc06_g03060, Cc06_g03170, Cc06_g03530, Cc06_g03590, Cc06_g03870, Cc06_g04100, Cc06_g04410, Cc06_g04570, Cc06_g04840, Cc06_g04970,
Cc06_g05720, Cc06_g05970, Cc06_g06710, Cc06_g07300, Cc06_g07520, Cc06_g07610, Cc06_g08410, Cc06_g08750, Cc06_g09760, Cc06_g09770, Cc06_g09850, Cc06_g10010, Cc06_g10100, Cc06_g10680, Cc06_g11150, Cc06_g12030, Cc06_g12290, Cc06_g12450, Cc06_g12530, Cc06_g12720, Cc06_g12730, Cc06_g12820, Cc06_g13290, Cc06_g13540, Cc06_g13850,
Cc06_g13930, Cc06_g14070, Cc06_g14100, Cc06_g14360, Cc06_g14610, Cc06_g14640, Cc06_g14930, Cc06_g15010, Cc06_g15050, Cc06_g15060, Cc06_g15130, Cc06_g15530, Cc06_g15560, Cc06_g15810, Cc06_g16030, Cc06_g17520, Cc06_g17800, Cc06_g18120, Cc06_g18310, Cc06_g18330, Cc06_g18480, Cc06_g18520, Cc06_g18770, Cc06_g19030, Cc06_g19130,
Cc06_g19310, Cc06_g19630, Cc06_g19660, Cc06_g20260, Cc06_g20740, Cc06_g20770, Cc06_g21460, Cc06_g21520, Cc06_g21790, Cc06_g22130, Cc06_g22450, Cc06_g22580, Cc06_g22590, Cc06_g22740, Cc06_g23460, Cc06_g23670, Cc06_g23750, Cc07_g00380, Cc07_g00430, Cc07_g00550, Cc07_g00850, Cc07_g01110, Cc07_g01320, Cc07_g01710, Cc07_g02250,
Cc07_g02440, Cc07_g02640, Cc07_g02780, Cc07_g03200, Cc07_g03320, Cc07_g03420, Cc07_g03450, Cc07_g04000, Cc07_g04330, Cc07_g04400, Cc07_g04460, Cc07_g04470, Cc07_g04570, Cc07_g04710, Cc07_g05030, Cc07_g05120, Cc07_g05330, Cc07_g05680, Cc07_g05890, Cc07_g06030, Cc07_g06160, Cc07_g06180, Cc07_g07050, Cc07_g07430, Cc07_g07440,
Cc07_g07960, Cc07_g08960, Cc07_g09080, Cc07_g09190, Cc07_g09400, Cc07_g09600, Cc07_g10090, Cc07_g10100, Cc07_g10420, Cc07_g10440, Cc07_g10610, Cc07_g10780, Cc07_g11560, Cc07_g11600, Cc07_g11830, Cc07_g11860, Cc07_g12850, Cc07_g13310, Cc07_g13880, Cc07_g13890, Cc07_g13930, Cc07_g14070, Cc07_g14300, Cc07_g14540, Cc07_g14550,
Cc07_g14620, Cc07_g14820, Cc07_g14850, Cc07_g14950, Cc07_g15210, Cc07_g15670, Cc07_g16590, Cc07_g16720, Cc07_g17050, Cc07_g17070, Cc07_g17080, Cc07_g17090, Cc07_g17100, Cc07_g17110, Cc07_g17120, Cc07_g17130, Cc07_g17140, Cc07_g17150, Cc07_g17160, Cc07_g17170, Cc07_g17180, Cc07_g17190, Cc07_g17200, Cc07_g17210, Cc07_g18570,
Cc07_g19430, Cc07_g19570, Cc07_g19890, Cc07_g20820, Cc07_g20860, Cc07_g21110, Cc07_g21230, Cc08_g00460, Cc08_g01240, Cc08_g01470, Cc08_g01680, Cc08_g02160, Cc08_g02220, Cc08_g02850, Cc08_g03180, Cc08_g03440, Cc08_g04270, Cc08_g04310, Cc08_g04690, Cc08_g04760, Cc08_g04800, Cc08_g04990, Cc08_g05200, Cc08_g05340, Cc08_g05740,
Cc08_g06010, Cc08_g06490, Cc08_g06920, Cc08_g06950, Cc08_g07310, Cc08_g08210, Cc08_g08310, Cc08_g08930, Cc08_g09190, Cc08_g09530, Cc08_g09740, Cc08_g10530, Cc08_g10910, Cc08_g11200, Cc08_g11600, Cc08_g12040, Cc08_g12180, Cc08_g14490, Cc08_g14890, Cc08_g15090, Cc08_g15160, Cc08_g15740, Cc08_g16030, Cc08_g16260, Cc08_g16590,
Cc09_g00080, Cc09_g00590, Cc09_g00680, Cc09_g01120, Cc09_g01160, Cc09_g01410, Cc09_g01570, Cc09_g01760, Cc09_g02480, Cc09_g02890, Cc09_g03260, Cc09_g03680, Cc09_g03800, Cc09_g04250, Cc09_g04260, Cc09_g04360, Cc09_g04950, Cc09_g04960, Cc09_g05050, Cc09_g05070, Cc09_g05170, Cc09_g05180, Cc09_g05250, Cc09_g05490, Cc09_g06390,
Cc09_g06600, Cc09_g07810, Cc09_g07940, Cc09_g08040, Cc09_g08430, Cc09_g08890, Cc09_g09320, Cc09_g09410, Cc09_g09540, Cc09_g10020, Cc09_g10030, Cc09_g10460, Cc10_g00310, Cc10_g00490, Cc10_g00710, Cc10_g01170, Cc10_g01200, Cc10_g01590, Cc10_g01600, Cc10_g01970, Cc10_g02300, Cc10_g02440, Cc10_g02630, Cc10_g02680, Cc10_g02810,
Cc10_g03110, Cc10_g03210, Cc10_g03270, Cc10_g03720, Cc10_g03850, Cc10_g05440, Cc10_g06150, Cc10_g06480, Cc10_g06600, Cc10_g07220, Cc10_g07400, Cc10_g07460, Cc10_g07600, Cc10_g07760, Cc10_g08130, Cc10_g08480, Cc10_g08530, Cc10_g08540, Cc10_g08620, Cc10_g10100, Cc10_g10160, Cc10_g10850, Cc10_g11580, Cc10_g11740, Cc10_g12100,
Cc10_g12260, Cc10_g12870, Cc10_g13350, Cc10_g13740, Cc10_g13860, Cc10_g13880, Cc10_g14380, Cc10_g14440, Cc10_g14720, Cc10_g14960, Cc10_g15020, Cc10_g15070, Cc10_g15670, Cc10_g15680, Cc10_g16240, Cc10_g16450, Cc10_g16480, Cc11_g00260, Cc11_g00300, Cc11_g00500, Cc11_g00510, Cc11_g00520, Cc11_g00950, Cc11_g01130, Cc11_g01340,
Cc11_g01850, Cc11_g01990, Cc11_g02390, Cc11_g02640, Cc11_g02820, Cc11_g02850, Cc11_g03440, Cc11_g04040, Cc11_g04490, Cc11_g04770, Cc11_g05060, Cc11_g05340, Cc11_g05380, Cc11_g05510, Cc11_g06110, Cc11_g06470, Cc11_g06970, Cc11_g07060, Cc11_g07480, Cc11_g08010, Cc11_g08440, Cc11_g09090, Cc11_g09110, Cc11_g09150, Cc11_g09270,
Cc11_g09350, Cc11_g09680, Cc11_g10220, Cc11_g10790, Cc11_g10890, Cc11_g10930, Cc11_g12000, Cc11_g12110, Cc11_g12230, Cc11_g12500, Cc11_g12750, Cc11_g12770, Cc11_g13370, Cc11_g13720, Cc11_g14200, Cc11_g14350, Cc11_g15220, Cc11_g15240, Cc11_g15540, Cc11_g15730, Cc11_g16050, Cc11_g16490, Cc11_g16580, Cc11_g16880
